One subsystem of EMBL GEMs Pontibacillus marinus BH030004 DSM 16465, a genome-scale metabolic model of Pontibacillus marinus BH030004 DSM 16465: 3 reactions and 5 genes.
The model file names no subsystems; reactions are grouped by the subsystem or pathway that their identifiers have in BiGG, VMH, KEGG or MetaCyc, so a group may be only a fragment of its pathway.

1. Isobutyryl-CoA mutase, EC 5.4.99.13
   Butanoyl-CoA ⇌ Isobutyryl-CoA  (cytosol)
   Genes: WP_027446093.1 and WP_027446094.1

2. Inositol 2-dehydrogenase, EC 1.1.1.18
   Myo-Inositol + NAD+ → H+ + NADH + 2-Inosose  (cytosol)
   Genes: WP_027448446.1

3. 3-oxoacid CoA-transferase (Succinyl-CoA: acetoacetate), EC 2.8.3.5
   Acetoacetate + Succinyl-CoA → Acetoacetyl-CoA + Succinate  (cytosol)
   Genes: WP_027448429.1 and WP_027448430.1

Genes: WP_027446093.1, WP_027446094.1, WP_027448446.1, WP_027448429.1, WP_027448430.1

Subsystem: Central Metabolism